Pathway: Rheumatoid arthritis - Vicugna pacos (alpaca)
KEGG pathway vpc05323
Organism: Vicugna pacos (alpaca) (Eukaryotes > Animals > Mammals > Artiodactyla)
Genes are placed on KEGG's reference pathway by orthology. The organism may not use every step.
Class: Human Diseases > Immune disease

Interactions and regulation (reference wiring, genes placed by orthology)
  Key: -> activation, -| inhibition, => induced expression, =| repressed expression, --- binding, -+- dissociation, ..> indirect effect, -/- lost interaction, ... state change.
  CD80/CD86 -> CD28; CTLA4
  VEGFA -> FLT1
  ANGPT1 --- TEK
  102532423 [MHC2] group (102532423 [MHC2], 102532668 [MHC2], 102532908 [MHC2], 102533164 [MHC2], 102533644 [MHC2], 102534820 [MHC2], 102535226 [MHC2], 102536963 [MHC2], 102537458 [MHC2], 102537705 [MHC2], 116284686 [MHC2]) -> 116278047 [TRAV]/116280840 [TRAV]
  ITGAL/ITGB2 --- ICAM1
  TLR2/TLR4 -> JUN/FOS (indirect effect)
  TNFSF11 -> TNFRSF11A

Genes
  CTSL (102526045): cathepsin L1 [K01365; EC 3.4.22.15]
  CTSV (102544875): cathepsin L2 [K01365; EC 3.4.22.15]
  CTSK (102545171): cathepsin K [K01371; EC 3.4.22.38]
  MMP1 (102528439): interstitial collagenase [K01388; EC 3.4.24.7]
  MMP3 (102528182): stromelysin-1 [K01394; EC 3.4.24.17]
  ATP6V1H (102544325): V-type H+-transporting ATPase subunit H [K02144]
  ATP6V1A (102542005): V-type proton ATPase catalytic subunit A [K02145; EC 7.1.2.2]
  ATP6V0D2 (102525612): V-type H+-transporting ATPase subunit d [K02146]
  ATP6V0D1 (102530790): V-type H+-transporting ATPase subunit d [K02146]
  ATP6V1B1 (102525520): V-type proton ATPase subunit B, kidney isoform isoform X2 [K02147]
  ATP6V1B2 (102527996): V-type proton ATPase subunit B, brain isoform [K02147]
  ATP6V1C1 (102533858): V-type H+-transporting ATPase subunit C [K02148]
  ATP6V1C2 (102545912): V-type H+-transporting ATPase subunit C [K02148]
  ATP6V1D (102543728): V-type H+-transporting ATPase subunit D [K02149]
  ATP6V1E2 (102533468): V-type H+-transporting ATPase subunit E [K02150]
  ATP6V1E1 (102537581): V-type H+-transporting ATPase subunit E [K02150]
  ATP6V1F (102540127): V-type H+-transporting ATPase subunit F [K02151]
  ATP6V1G3 (102533371): V-type H+-transporting ATPase subunit G [K02152]
  102534922: V-type H+-transporting ATPase subunit G [K02152]
  ATP6V1G2 (102540853): V-type H+-transporting ATPase subunit G [K02152]
  ATP6V1G1 (107034272): V-type H+-transporting ATPase subunit G [K02152]
  ATP6V0E1 (102538385): V-type H+-transporting ATPase subunit e [K02153]
  116281853: V-type H+-transporting ATPase subunit e [K02153]
  TCIRG1 (102526052): V-type proton ATPase 116 kDa subunit a [K02154]
  ATP6V0A1 (102540186): V-type proton ATPase 116 kDa subunit a isoform X1 [K02154]
  ATP6V0A2 (102541894): V-type proton ATPase 116 kDa subunit a isoform X1 [K02154]
  ATP6V0A4 (102545903): V-type proton ATPase 116 kDa subunit a [K02154]
  ATP6V0C (102527654): V-type H+-transporting ATPase 16kDa proteolipid subunit [K02155]
  TNF (102541924): tumor necrosis factor [K03156]
  LTB (102542173): lymphotoxin beta (TNF superfamily, member 3) [K03157]
  ATP6V0B (102545168): V-type H+-transporting ATPase 21kDa proteolipid subunit [K03661]
  ATP6AP1 (102536972): V-type proton ATPase subunit S1 [K03662]
  FOS (102533186): proto-oncogene c-Fos [K04379]
  IL1A (102529843): interleukin-1 alpha [K04383]
  JUN (102541687): LOW QUALITY PROTEIN: transcription factor AP-1 [K04448]
  IL1B (102529565): interleukin-1 beta [K04519]
  IFNG (102534412): interferon gamma [K04687]
  FLT1 (102530642): vascular endothelial growth factor receptor 1 [K05096; EC 2.7.10.1]
  TEK (102536292): angiopoietin-1 receptor isoform X2 [K05121; EC 2.7.10.1]
  TNFRSF11A (102538597): tumor necrosis factor receptor superfamily member 11A [K05147]
  PTH (102534489): parathyroid hormone [K05261]
  IL6 (102529729): interleukin-6 [K05405]
  102545850: regakine-1-like [K05408]
  CD80 (102538175): T-lymphocyte activation antigen CD80 isoform X1 [K05412]
  CD86 (102527964): T-lymphocyte activation antigen CD86 isoform X1 [K05413]
  IL11 (102530679): interleukin 11 [K05417]
  IL23A (102524771): interleukin 23 subunit alpha [K05426]
  CSF2 (102543825): granulocyte-macrophage colony-stimulating factor [K05427]
  IL15 (102537941): interleukin 15 [K05433]
  VEGFA (102536403): vascular endothelial growth factor A isoform X1 [K05448]
  CSF1 (102528464): macrophage colony-stimulating factor 1 isoform X1 [K05453]
  ANGPT1 (102525959): angiopoietin-1 isoform X1 [K05465]
  TNFSF11 (102533548): tumor necrosis factor ligand superfamily member 11 [K05473]
  TNFSF13 (102533489): tumor necrosis factor ligand superfamily member 13 [K05475]
  TNFSF13B (102540189): tumor necrosis factor ligand superfamily member 13B [K05476]
  IL18 (102540203): interleukin-18 isoform X3 [K05482]
  IL17A (102529779): interleukin 17A [K05489]
  ITGAL (102529371): integrin alpha-L isoform X4 [K05718]
  ITGB2 (102528517): integrin beta-2 precursor [K06464]
  CD28 (102526286): T-cell-specific surface glycoprotein CD28 [K06470]
  ICAM1 (102528180): intercellular adhesion molecule 1 isoform X1 [K06490]
  CTLA4 (102526544): cytotoxic T-lymphocyte protein 4 isoform X1 [K06538]
  102532423: LOW QUALITY PROTEIN: HLA class II histocompatibility antigen, DP alpha 1 chain [K06752]
  102532668: HLA class II histocompatibility antigen, DO alpha chain [K06752]
  102532908: HLA class II histocompatibility antigen, DM alpha chain isoform X2 [K06752]
  102533164: HLA class II histocompatibility antigen, DM beta chain [K06752]
  102533644: rano class II histocompatibility antigen, A beta chain-like [K06752]
  102534820: SLA class II histocompatibility antigen, DQ haplotype D alpha chain [K06752]
  102535226: HLA class II histocompatibility antigen, DO beta chain-like [K06752]
  102536963: mamu class II histocompatibility antigen, DR alpha chain [K06752]
  102537458: LOW QUALITY PROTEIN: SLA class II histocompatibility antigen, DQ haplotype D alpha chain-like [K06752]
  102537705: DLA class II histocompatibility antigen, DR-1 beta chain-like [K06752]
  116284686: DLA class II histocompatibility antigen, DR-1 beta chain-like [K06752]
  CXCL8 (102533127): interleukin-8 [K10030]
  CXCL12 (102540695): C-X-C motif chemokine 12 [K10031]
  TLR2 (102525227): toll-like receptor 2 [K10159]
  TLR4 (102529688): toll-like receptor 4 isoform X1 [K10160]
  116278047: uncharacterized protein LOC116278047 [K10784]
  116280840: LOW QUALITY PROTEIN: uncharacterized protein LOC116280840 [K10784]
  CCL5 (102529392): C-C motif chemokine 5 [K12499]
  TGFB1 (102539136): transforming growth factor beta-1 proprotein precursor [K13375]
  TGFB2 (102543548): transforming growth factor beta-2 proprotein isoform X1 [K13376]
  TGFB3 (102534848): transforming growth factor beta-3 proprotein [K13377]
  ACP5 (102537825): tartrate-resistant acid phosphatase type 5 [K14379; EC 3.1.3.2]
  102526463: C-C motif chemokine 2 [K14624]
  CCL20 (102530804): C-C motif chemokine 20 [K14625]
